One subsystem of Bipolaris sorokiniana CarveFungi after stoichiometry correction (JorgeAEP/JorgeEspejel_MasterThesis), a genome-scale metabolic model of Bipolaris sorokiniana: 7 reactions and 6 genes.
The model file names no subsystems; reactions are grouped by the subsystem or pathway that their identifiers have in BiGG, VMH, KEGG or MetaCyc, so a group may be only a fragment of its pathway.

reaction | equation | compartment | EC | gene rule | PMID
GTP 7.8-8.9-dihydrolase (diphosphate-forming) (3.5.4.25) | GTP(4-) + 3 H2O → 2,5-diamino-4-hydroxy-6-(5-phosphonatoribosylamino)pyrimidine + formate + 2 H+ + diphosphate(3-) | cytosol | 3.5.4.25 | XP_007705496.1 | -
2,5-diamino-6-(5-phospho-D-ribitylamino)pyrimidin-4(3H)-one:NADP+ 1'-oxidoreductase (1.1.1.302) | 2,5-diamino-4-hydroxy-6-(5-phosphonatoribosylamino)pyrimidine + H+ + NADPH(4-) → 2,5-diamino-6-(1-D-ribitylamino)pyrimidin-4(3H)-one 5'-phosphate(2-) + NADP(3-) | cytosol | 1.1.1.302 | XP_007695365.1 | -
2.5-diamino-6-(5-phospho-D-ribitylamino)pyrimidin-4(3H)-one:NAD+ 1'-oxidoreductase (1.1.1.302) | 2,5-diamino-4-hydroxy-6-(5-phosphonatoribosylamino)pyrimidine + H+ + NADH(2-) → 2,5-diamino-6-(1-D-ribitylamino)pyrimidin-4(3H)-one 5'-phosphate(2-) + NAD(1-) | cytosol | 1.1.1.302 | XP_007695365.1 | -
D-ribulose 5-phosphate formate-lyase (L-3.4-dihydroxybutan-2-one 4-phosphate-forming) (4.1.99.12) | D-ribulose 5-phosphate → (2S)-2-hydroxy-3-oxobutyl phosphate(2-) + formate + H+ | cytosol | 4.1.99.12 | XP_007695896.1 | -
5-amino-6-(D-ribitylamino)uracil butanedionetransferase (2.5.1.78) | 5-amino-6-(D-ribitylamino)uracil + (2S)-2-hydroxy-3-oxobutyl phosphate(2-) ⇌ 6,7-dimethyl-8-(1-D-ribityl)lumazine(1-) + 2 H2O + H+ + phosphate | cytosol | 2.5.1.78 | XP_007702136.1 | -
6.7-Dimethyl-8-(1-D-ribityl)lumazine:6.7-dimethyl-8-(1-D-ribityl)lumazine 2.3-butanediyltransferase (2.5.1.9) | 2 6,7-dimethyl-8-(1-D-ribityl)lumazine(1-) + H+ → 5-amino-6-(D-ribitylamino)uracil + riboflavin(1-) | cytosol | 2.5.1.9 | XP_007703059.1 | -
riboflavin-5-phosphate phosphohydrolase (3.1.3.2) | FMN(3-) + H2O → riboflavin(1-) + phosphate | extracellular | 3.1.3.2, 3.1.3.102 | XP_007697686.1 | -

Subsystem: Riboflavin metabolism